Pathway: DNA replication - Podospora pseudopauciseta
KEGG pathway ppsp03030
Organism: Podospora pseudopauciseta (Eukaryotes > Fungi > Ascomycetes > Sordariomycetes)
Genes are placed on KEGG's reference pathway by orthology. The organism may not use every step.
Only part of this genome's gene assignments is listed here.
Class: Genetic Information Processing > Replication and repair

Genes:
- MCM5 (QC763_0042470): DNA replication licensing factor MCM5 [K02209; EC 5.6.2.3]
- MCM7 (QC763_106730): DNA replication licensing factor MCM7 [K02210; EC 5.6.2.3]
- CDC54 (QC763_108690): DNA replication licensing factor MCM4 [K02212; EC 5.6.2.3]
- POL1 (QC763_710950): DNA polymerase alpha subunit A [K02320; EC 2.7.7.7]
- POL12 (QC763_206420): DNA polymerase alpha subunit B [K02321]
- POL2 (QC763_503400): DNA polymerase epsilon subunit 1 [K02324; EC 2.7.7.7]
- DPB2 (QC763_200540): DNA polymerase epsilon subunit 2 [K02325; EC 2.7.7.7]
- POL3 (QC763_210460): DNA polymerase delta subunit 1 [K02327; EC 2.7.7.7]
- cdc1 (QC763_205850): DNA polymerase delta subunit 2 [K02328]
- MCM2 (QC763_0044050): DNA replication licensing factor MCM2 [K02540; EC 5.6.2.3]
- MCM3 (QC763_601280): DNA replication licensing factor MCM3 [K02541; EC 5.6.2.3]
- MCM6 (QC763_124060): DNA replication licensing factor MCM6 [K02542; EC 5.6.2.3]
- PRI1 (QC763_509350): DNA primase small subunit [K02684; EC 2.7.7.102]
- PRI2 (QC763_203920): DNA primase large subunit [K02685]
- QC763_601245: hypothetical protein [K03504]
- QC763_305790: hypothetical protein [K03505]
- FEN1 (QC763_509590): flap endonuclease-1 [K04799; EC 3.1.-.-]
- POL30 (QC763_110930): proliferating cell nuclear antigen [K04802]
- RFA1 (QC763_201130): replication factor A1 [K07466]
- ssb2 (QC763_603040): replication factor A2 [K10739]
- QC763_205210: uncharacterized protein [K10740]
- dna2 (QC763_408510): DNA replication ATP-dependent helicase/nuclease Dna2 [K10742; EC 5.6.2.3, 3.1.-.-]
- cdc17 (QC763_710060): DNA ligase 1 [K10747; EC 6.5.1.1, 6.5.1.6, 6.5.1.7]
- rfc1 (QC763_309070): replication factor C subunit 1 [K10754]
- RFC2 (QC763_113260): replication factor C subunit 2/4 [K10755]
- RFC4 (QC763_202820): replication factor C subunit 2/4 [K10755]
- RFC5 (QC763_307820): replication factor C subunit 3/5 [K10756]
- RFC3 (QC763_311490): replication factor C subunit 3/5 [K10756]
